Organism: Pipistrellus kuhlii. Proteins placed by automatic annotation (unreviewed entries).

Member: palmitoyl-CoA hydrolase (EC 3.1.2.2). Genes: mPipKuh1_000201 (A0A7J8A3U8)
  hexadecanoyl-CoA + H2O = hexadecanoate + CoA + H(+) [RHEA:16645]
  tetradecanoyl-CoA + H2O = tetradecanoate + CoA + H(+) [RHEA:40119]
  dodecanoyl-CoA + H2O = dodecanoate + CoA + H(+) [RHEA:30135]
  butanoyl-CoA + H2O = butanoate + CoA + H(+) [RHEA:40111]
Member: unspecific monooxygenase (EC 1.14.14.1). Genes: mPipKuh1_003535 (A0A7J7VAQ2)
  an organic molecule + reduced [NADPH--hemoprotein reductase] + O2 = an alcohol + oxidized [NADPH--hemoprotein reductase] + H2O + H(+) [RHEA:17149]
  (5Z,8Z,11Z,14Z,17Z)-eicosapentaenoate + reduced [NADPH--hemoprotein reductase] + O2 = 19-hydroxy-(5Z,8Z,11Z,14Z,17Z)-eicosapentaenoate + oxidized [NADPH--hemoprotein reductase] + H2O + H(+) [RHEA:39787]
  (5Z,8Z,11Z)-eicosatrienoate + reduced [NADPH--hemoprotein reductase] + O2 = 19-hydroxy-(5Z,8Z,11Z)-eicosatrienoate + oxidized [NADPH--hemoprotein reductase] + H2O + H(+) [RHEA:50076]
  dodecanoate + reduced [NADPH--hemoprotein reductase] + O2 = 11-hydroxydodecanoate + oxidized [NADPH--hemoprotein reductase] + H2O + H(+) [RHEA:39751]
  (4Z,7Z,10Z,13Z,16Z,19Z)-docosahexaenoate + reduced [NADPH--hemoprotein reductase] + O2 = 21-hydroxy-(4Z,7Z,10Z,13Z,16Z,19Z)-docosahexaenoate + oxidized [NADPH--hemoprotein reductase] + H2O + H(+) [RHEA:50088]
  tetradecanoate + reduced [NADPH--hemoprotein reductase] + O2 = 13-hydroxytetradecanoate + oxidized [NADPH--hemoprotein reductase] + H2O + H(+) [RHEA:50096]
Member. Genes: mPipKuh1_000202 (A0A7J7YUK7)
  butanoyl-CoA + H2O = butanoate + CoA + H(+) [RHEA:40111]
Other members. Genes: mPipKuh1_017608 (A0A7J7YB73)

Pathway: fatty acid metabolism (lipid metabolism) in Pipistrellus kuhlii.
